Clusters of the STRING functional association network
Organism: Allofournierella massiliensis

Mixed, incl. ABC transporter transmembrane region, and Methyltransferase type 11: EDD77_11248, EDD77_11249, EDD77_11250, EDD77_11251, EDD77_11252, EDD77_11253, EDD77_11254, EDD77_11255, EDD77_11256, EDD77_11257, EDD77_11258, EDD77_11259, EDD77_11260, EDD77_11261, EDD77_11262, EDD77_11263, EDD77_11264
Mixed, incl. ABC transporter transmembrane region, and Conserved hypothetical CHP02185, integral membrane: EDD77_11248, EDD77_11249, EDD77_11250, EDD77_11251, EDD77_11252, EDD77_11253, EDD77_11259, EDD77_11260, EDD77_11261, EDD77_11262, EDD77_11263, EDD77_11264
Mixed, incl. Conserved hypothetical CHP02185, integral membrane, and Cobalt transport protein: EDD77_11248, EDD77_11249, EDD77_11250, EDD77_11251, EDD77_11252, EDD77_11253
ABC transporter transmembrane region, and Bacterial regulatory proteins, tetR family: EDD77_11259, EDD77_11260, EDD77_11261, EDD77_11262, EDD77_11263, EDD77_11264
Methyltransferase type 11, and Methyltransferase Ppm1/Ppm2/Tcmp: EDD77_11254, EDD77_11255, EDD77_11256, EDD77_11257, EDD77_11258
DNA-binding HTH domain, TetR-type, conserved site, and Mtb iron assimilation by chelation: EDD77_11926, EDD77_11927, EDD77_11928, EDD77_105138, EDD77_105139
Mixed, incl. Conserved hypothetical CHP02185, integral membrane, and Manganese ion homeostasis: EDD77_1177, EDD77_1178, EDD77_1179, EDD77_11710, EDD77_11711, EDD77_11712, EDD77_11713, EDD77_11228, EDD77_11229, EDD77_11230, EDD77_11231, EDD77_11232, EDD77_11233, EDD77_11239, EDD77_11240, EDD77_11241, EDD77_11242, EDD77_11244, EDD77_11245, EDD77_11246, EDD77_11247
Mixed, incl. Hypothetical bacterial integral membrane protein (Trep_Strep), and Manganese ion homeostasis: EDD77_11228, EDD77_11229, EDD77_11230, EDD77_11231, EDD77_11232, EDD77_11233, EDD77_11239, EDD77_11240, EDD77_11241, EDD77_11242, EDD77_11244, EDD77_11245, EDD77_11246, EDD77_11247
Mixed, incl. ABC transporter, and Hypothetical bacterial integral membrane protein (Trep_Strep): EDD77_11239, EDD77_11240, EDD77_11241, EDD77_11242, EDD77_11244, EDD77_11245, EDD77_11246, EDD77_11247
Mixed, incl. Manganese ion homeostasis, and Hypothetical bacterial integral membrane protein (Trep_Strep): EDD77_11228, EDD77_11229, EDD77_11230, EDD77_11231, EDD77_11232, EDD77_11233
Mixed, incl. Conserved hypothetical CHP02185, integral membrane, and Cobalt transport protein: EDD77_1178, EDD77_1179, EDD77_11710, EDD77_11711, EDD77_11712
Mixed, incl. ABC transporter, CbiO/EcfA subunit, and Cobalt transport protein: EDD77_10715, EDD77_10716, EDD77_10717, EDD77_10718, EDD77_10719, EDD77_10720, EDD77_1459, EDD77_11441, EDD77_11947, EDD77_11948, EDD77_12947, EDD77_12946, EDD77_12945, EDD77_12944, ecfA, ecfA-2, EDD77_104111, EDD77_10623
Mixed, incl. ABC transporter, CbiO/EcfA subunit, and ECF transporter, substrate-specific component: EDD77_1459, EDD77_11441, EDD77_11947, EDD77_11948, EDD77_12947, EDD77_12946, EDD77_12945, EDD77_12944, ecfA, ecfA-2, EDD77_104111, EDD77_10623
Mixed, incl. Monocarboxylic acid transport, and ECF transporter, substrate-specific component: EDD77_11441, ecfA, ecfA-2, EDD77_104111, EDD77_10623
Mixed, incl. Cobalt transport protein, and ECF-type riboflavin transporter, S component: EDD77_11947, EDD77_11948, EDD77_12947, EDD77_12946, EDD77_12945, EDD77_12944
Mixed, incl. Alcohol binding, and Sulfurtransferase activity: EDD77_10716, EDD77_10717, EDD77_10718, EDD77_10719, EDD77_10720
Mixed, incl. HTH domain AraC-type, conserved site, and Alpha/Beta hydrolase fold: EDD77_12653, EDD77_11853, EDD77_11854, EDD77_11855, EDD77_11857, EDD77_13420, EDD77_13419, EDD77_13418, EDD77_13417, EDD77_13416, EDD77_13415, EDD77_13414, EDD77_13413, EDD77_13412, EDD77_1348, EDD77_13525, EDD77_10810, EDD77_10134, EDD77_101156, EDD77_11234, EDD77_1192, EDD77_1193, EDD77_12429, EDD77_12426, EDD77_11519, EDD77_11518, EDD77_11516, EDD77_1505, EDD77_1651
HTH domain AraC-type, conserved site, and Iron dependent repressor: EDD77_12653, EDD77_11853, EDD77_11854, EDD77_11855, EDD77_11857, EDD77_13525, EDD77_10810, EDD77_10134, EDD77_101156, EDD77_11234, EDD77_1192, EDD77_1193, EDD77_12429, EDD77_12426, EDD77_11519, EDD77_11518, EDD77_11516, EDD77_1505, EDD77_1651
HTH domain AraC-type, conserved site: EDD77_12653, EDD77_11857, EDD77_13525, EDD77_10810, EDD77_10134, EDD77_101156, EDD77_11234, EDD77_1192, EDD77_1193, EDD77_12429, EDD77_12426, EDD77_1505, EDD77_1651
HTH domain AraC-type, conserved site: EDD77_12653, EDD77_11857, EDD77_13525, EDD77_10810, EDD77_10134, EDD77_11234, EDD77_1651
Mixed, incl. Histidine kinase, and DUF34/NIF3 superfamily: EDD77_13418, EDD77_13417, EDD77_13416, EDD77_13415, EDD77_13414, EDD77_13413, EDD77_13412
Mixed, incl. Solute-binding protein family 5, and Nickel cation transmembrane transporter activity: EDD77_1075, EDD77_1076, EDD77_1077, EDD77_11867, EDD77_11125, EDD77_11124, EDD77_11123, EDD77_11122, EDD77_11121, EDD77_1113, EDD77_1112, EDD77_1111, EDD77_1271, EDD77_1272, EDD77_1273, EDD77_1274, EDD77_10921, EDD77_10922, EDD77_10923, EDD77_10924, EDD77_10925, EDD77_10926, EDD77_10927, EDD77_10928, EDD77_10929, EDD77_10930, EDD77_1523, EDD77_10150, EDD77_10163, EDD77_12950, EDD77_10242, EDD77_10243, EDD77_10244, potA, larC, EDD77_10247, EDD77_10248, EDD77_10249, EDD77_10250, EDD77_10251, EDD77_10252, EDD77_10253
Mixed, incl. Solute-binding protein family 5, and Nickel cation transmembrane transporter activity: EDD77_1075, EDD77_1076, EDD77_1077, EDD77_11125, EDD77_11124, EDD77_11123, EDD77_11122, EDD77_11121, EDD77_1113, EDD77_1112, EDD77_1111, EDD77_1271, EDD77_1272, EDD77_1273, EDD77_1274, EDD77_10925, EDD77_10926, EDD77_10927, EDD77_10928, EDD77_10929, EDD77_1523, EDD77_10150, EDD77_10163, EDD77_12950, EDD77_10242, EDD77_10243, EDD77_10244, potA, larC, EDD77_10247, EDD77_10248, EDD77_10249, EDD77_10250, EDD77_10251, EDD77_10252, EDD77_10253
Mixed, incl. Solute-binding protein family 5, and Nickel cation transmembrane transporter activity: EDD77_1075, EDD77_1076, EDD77_1077, EDD77_11125, EDD77_11124, EDD77_11123, EDD77_11122, EDD77_11121, EDD77_1113, EDD77_1112, EDD77_1111, EDD77_1271, EDD77_1272, EDD77_1273, EDD77_1274, EDD77_10925, EDD77_10926, EDD77_10927, EDD77_10928, EDD77_10929, EDD77_1523, EDD77_10150, EDD77_12950, EDD77_10249, EDD77_10250, EDD77_10251, EDD77_10252, EDD77_10253
Nickel cation transmembrane transporter activity, and Peptide/nickel binding protein, MppA-type: EDD77_11125, EDD77_11124, EDD77_11123, EDD77_11122, EDD77_11121, EDD77_1113, EDD77_1112, EDD77_1111, EDD77_1271, EDD77_1272, EDD77_1273, EDD77_1274, EDD77_10925, EDD77_10926, EDD77_10927, EDD77_10928, EDD77_10929, EDD77_12950, EDD77_10249, EDD77_10250, EDD77_10251, EDD77_10252, EDD77_10253
Peptide/nickel binding protein, MppA-type, and Oligopeptide/dipeptide ABC transporter, C-terminal: EDD77_11125, EDD77_11124, EDD77_11123, EDD77_11122, EDD77_11121, EDD77_1113, EDD77_1112, EDD77_1111, EDD77_1271, EDD77_1272, EDD77_1273, EDD77_1274, EDD77_10925, EDD77_10926, EDD77_10927, EDD77_10928, EDD77_10929, EDD77_12950
Peptide transmembrane transporter activity, and Oligopeptide/dipeptide ABC transporter, C-terminal: EDD77_11125, EDD77_11124, EDD77_11123, EDD77_11122, EDD77_11121, EDD77_1112, EDD77_1111, EDD77_1271, EDD77_1272, EDD77_1273, EDD77_1274, EDD77_12950
Oligopeptide/dipeptide transporter, C-terminal region, and Nickel cation transmembrane transporter activity: EDD77_11125, EDD77_11124, EDD77_11123, EDD77_11122, EDD77_11121
Oligopeptide/dipeptide ABC transporter, C-terminal, and Nickel cation transmembrane transporter activity: EDD77_1111, EDD77_1271, EDD77_1272, EDD77_1273, EDD77_1274
Oligopeptide/dipeptide ABC transporter, C-terminal, and Nickel cation transmembrane transporter activity: EDD77_10925, EDD77_10926, EDD77_10927, EDD77_10928, EDD77_10929
Nickel cation transmembrane transporter activity, and Oligopeptide/dipeptide transporter, C-terminal region: EDD77_10249, EDD77_10250, EDD77_10251, EDD77_10252, EDD77_10253
Mixed, incl. Polyamine transport, and Nickel: EDD77_10163, EDD77_10242, EDD77_10243, EDD77_10244, potA, larC, EDD77_10247, EDD77_10248
Mixed, incl. YhcH/YjgK/YiaL, and FAD-dependent oxidoreductase 2, FAD binding domain: EDD77_11867, EDD77_10921, EDD77_10922, EDD77_10923, EDD77_10924, EDD77_10930
Amino acid transport, and Ligand-gated channel activity: argG, EDD77_13711, EDD77_13712, EDD77_13713, EDD77_108113, EDD77_108114, EDD77_10164, EDD77_10165, EDD77_10166, argH, EDD77_12556, EDD77_12557, EDD77_12558, EDD77_12559, EDD77_12560, EDD77_12561
Bacterial periplasmic substrate-binding proteins, and ABC-type amino acid transport system, ATPase component, HisP-type: argG, EDD77_13711, EDD77_13712, EDD77_13713, EDD77_108113, EDD77_108114, EDD77_10164, EDD77_10165, EDD77_10166, argH
Bacterial periplasmic substrate-binding proteins, and ABC-type amino acid transport system, ATPase component, HisP-type: EDD77_13711, EDD77_13712, EDD77_13713, EDD77_108113, EDD77_108114
Mixed, incl. Branched-chain amino acid transport, and ABC transporter, permease: EDD77_12557, EDD77_12558, EDD77_12559, EDD77_12560, EDD77_12561
Mixed, incl. Mtb iron assimilation by chelation, and Cellular cation homeostasis: EDD77_1663, EDD77_1662, EDD77_1661, EDD77_12633, EDD77_12634, EDD77_103119, EDD77_10362, EDD77_10360, EDD77_11826, EDD77_11827, EDD77_11828, EDD77_10843, EDD77_10844, EDD77_10845, EDD77_10846, EDD77_10847, GCA_001486665_01704, GCA_001486665_01705, EDD77_101176, EDD77_101175, GCA_001486665_01708, EDD77_101105, EDD77_101106, EDD77_101107, EDD77_101108, GCA_001486665_01782, GCA_001486665_01783, EDD77_101177, EDD77_101178, EDD77_11268, EDD77_11269, EDD77_11270, EDD77_11271, EDD77_11918, EDD77_11933, EDD77_1507, EDD77_1506, EDD77_1504, EDD77_1503, EDD77_1502, EDD77_1501, GCA_001486665_03147, EDD77_11626, EDD77_11625, EDD77_11624, EDD77_11622, EDD77_11621, EDD77_11620, EDD77_11619, EDD77_11618, EDD77_1168, EDD77_1167, EDD77_1166, EDD77_1165
Mixed, incl. Mtb iron assimilation by chelation, and VTC domain: EDD77_1663, EDD77_1662, EDD77_1661, EDD77_12633, EDD77_12634, EDD77_103119, EDD77_10362, EDD77_10360, EDD77_11826, EDD77_11827, EDD77_11828, EDD77_10843, EDD77_10844, EDD77_10845, EDD77_10846, EDD77_10847, GCA_001486665_01704, GCA_001486665_01705, EDD77_101176, EDD77_101175, GCA_001486665_01708, EDD77_101105, EDD77_101106, EDD77_101107, EDD77_101108, GCA_001486665_01782, GCA_001486665_01783, EDD77_101177, EDD77_101178, EDD77_11933, GCA_001486665_03147, EDD77_1168, EDD77_1167, EDD77_1166, EDD77_1165
Mixed, incl. Mtb iron assimilation by chelation, and Regulation of RNA stability: EDD77_1663, EDD77_1662, EDD77_1661, EDD77_12633, EDD77_12634, EDD77_103119, EDD77_10843, EDD77_10844, EDD77_10845, EDD77_10846, EDD77_10847, GCA_001486665_01782, GCA_001486665_01783, EDD77_101177, EDD77_101178, EDD77_11933, GCA_001486665_03147, EDD77_1168, EDD77_1167, EDD77_1166, EDD77_1165
